# Viral life cycle - HIV-1 - Halorhabdus utahensis
KEGG pathway hut03250
Organism: Halorhabdus utahensis (Prokaryotes > Archaea > Methanobacteriota > Halorhabdus)
Derived from the reference map by orthology, which does not show that the pathway is active here.
Only part of this genome's gene assignments is listed here.
Class: Genetic Information Processing > Information processing in viruses

[Genes]
- Huta_1852: peptidyl-prolyl cis-trans isomerase A (cyclophilin A) [K03767; EC 5.2.1.8]
- Huta_2206: transcription elongation factor SPT4 [K15171]
- Huta_0893: transcription elongation factor SPT5 [K15172]
